Glycogen biosynthesis in Desulforamulus ferrireducens

Class: Glycan biosynthesis. Proteins placed by automatic annotation (unreviewed entries).

Member: glucose-1-phosphate adenylyltransferase (EC 2.7.7.27). Genes: glgC (B0537_07145, A0A1S6IVU3)
  alpha-D-glucose 1-phosphate + ATP + H(+) = ADP-alpha-D-glucose + diphosphate [RHEA:12120]
Member: starch synthase (EC 2.4.1.21). Genes: glgA (B0537_07155, A0A1S6IVT0)
  [(1->4)-alpha-D-glucosyl](n) + ADP-alpha-D-glucose = [(1->4)-alpha-D-glucosyl](n+1) + ADP + H(+) [RHEA:18189]
Other members. Genes: glgB (B0537_07140, A0A1S6IVT9)
